1-deoxy-D-xylulose 5-phosphate biosynthesis in Leifsonia shinshuensis

Class: Metabolic intermediate biosynthesis. Proteins placed by automatic annotation (unreviewed entries).

Sub-pathway: 1-deoxy-D-xylulose 5-phosphate from D-glyceraldehyde 3-phosphate and pyruvate
Step 1 of 1: 1-deoxy-D-xylulose-5-phosphate synthase (EC 2.2.1.7). Genes: dxs (HNR13_002090, A0A853CV59)
  D-glyceraldehyde 3-phosphate + pyruvate + H(+) = 1-deoxy-D-xylulose 5-phosphate + CO2 [RHEA:12605]
